Glycerolipid metabolism in Leptocoma aspasia

Class: Lipid metabolism. Proteins placed by automatic annotation (unreviewed entries).

Member: diacylglycerol kinase (ATP) (EC 2.7.1.107). Genes: Dgki (LEPASP_R04805, A0A7L0VTZ6)
  a 1,2-diacyl-sn-glycerol + ATP = a 1,2-diacyl-sn-glycero-3-phosphate + ADP + H(+) [RHEA:10272]
  1,2-di-(9Z-octadecenoyl)-sn-glycerol + ATP = 1,2-di-(9Z-octadecenoyl)-sn-glycero-3-phosphate + ADP + H(+) [RHEA:40327]
  1-octadecanoyl-2-(5Z,8Z,11Z,14Z-eicosatetraenoyl)-sn-glycerol + ATP = 1-octadecanoyl-2-(5Z,8Z,11Z,14Z-eicosatetraenoyl)-sn-glycero-3-phosphate + ADP + H(+) [RHEA:40323]
Member: diacylglycerol kinase (ATP) (EC 2.7.1.107); alkylglycerol kinase (EC 2.7.1.93). Genes: Dgkz (LEPASP_R14520, A0A7L0VLT4)
  a 1,2-diacyl-sn-glycerol + ATP = a 1,2-diacyl-sn-glycero-3-phosphate + ADP + H(+) [RHEA:10272]
  1,2-di-(9Z-octadecenoyl)-sn-glycerol + ATP = 1,2-di-(9Z-octadecenoyl)-sn-glycero-3-phosphate + ADP + H(+) [RHEA:40327]
  1-octadecanoyl-2-(5Z,8Z,11Z,14Z-eicosatetraenoyl)-sn-glycerol + ATP = 1-octadecanoyl-2-(5Z,8Z,11Z,14Z-eicosatetraenoyl)-sn-glycero-3-phosphate + ADP + H(+) [RHEA:40323]
  1,2-didecanoyl-sn-glycerol + ATP = 1,2-didecanoyl-sn-glycero-3-phosphate + ADP + H(+) [RHEA:43428]
  1-O-hexadecyl-2-acetyl-sn-glycerol + ATP = 1-O-hexadecyl-2-acetyl-sn-glycero-3-phosphate + ADP + H(+) [RHEA:41676]
  1-O-hexadecyl-sn-glycerol + ATP = 1-O-hexadecyl-sn-glycero-3-phosphate + ADP + H(+) [RHEA:41672]
  1-O-alkyl-2-acyl-sn-glycerol + ATP = 1-O-alkyl-2-acyl-sn-glycero-3-phosphate + ADP + H(+) [RHEA:44072]
  a 1-O-alkyl-sn-glycerol + ATP = a 1-O-alkyl-sn-glycero-3-phosphate + ADP + H(+) [RHEA:16937]
  1-O-hexadecyl-2-(9Z-octadecenoyl)-sn-glycerol + ATP = 1-O-hexadecyl-2-(9Z-octadecenoyl)-sn-glycero-3-phosphate + ADP + H(+) [RHEA:40407]
  1-O-hexadecyl-2-(5Z,8Z,11Z,14Z-eicosatetraenoyl)-sn-glycerol + ATP = 1-O-hexadecyl-2-(5Z,8Z,11Z,14Z-eicosatetraenoyl)-sn-glycero-3-phosphate + ADP + H(+) [RHEA:40403]
  1-hexadecanoyl-2-(9Z-octadecenoyl)-sn-glycerol + ATP = 1-hexadecanoyl-2-(9Z-octadecenoyl)-sn-glycero-3-phosphate + ADP + H(+) [RHEA:43416]
  1,2-di-(5Z,8Z,11Z,14Z)-eicosatetraenoyl-sn-glycerol + ATP = 1,2-di-(5Z,8Z,11Z,14Z)-eicosatetraenoyl-sn-glycero-3-phosphate + ADP + H(+) [RHEA:40351]
  1-eicosanoyl-2-(5Z,8Z,11Z,14Z)-eicosatetraenoyl-sn-glycerol + ATP = 1-eicosanoyl-2-(5Z,8Z,11Z,14Z)-eicosatetraenoyl-sn-glycero-3-phosphate + ADP + H(+) [RHEA:40331]
  1-hexadecanoyl-2-(5Z,8Z,11Z,14Z-eicosatetraenoyl)-sn-glycerol + ATP = 1-hexadecanoyl-2-(5Z,8Z,11Z,14Z-eicosatetraenoyl)-sn-glycero-3-phosphate + ADP + H(+) [RHEA:40335]
  1-(9Z-octadecenoyl)-2-hexadecanoyl-sn-glycerol + ATP = 1-(9Z)-octadecenoyl-2-hexadecanoyl-sn-glycero-3-phosphate + ADP + H(+) [RHEA:43420]
  1,2-ditetradecanoyl-sn-glycerol + ATP = 1,2-ditetradecanoyl-sn-glycero-3-phosphate + ADP + H(+) [RHEA:43444]
  1-octadecanoyl-2-(4Z,7Z,10Z,13Z,16Z,19Z-docosahexaenoyl)-sn-glycerol + ATP = 1-octadecanoyl-2-(4Z,7Z,10Z,13Z,16Z,19Z-docosahexaenoyl)-sn-glycero-3-phosphate + ADP + H(+) [RHEA:40359]
  1-octadecanoyl-2-(9Z-octadecenoyl)-sn-glycerol + ATP = 1-octadecanoyl-2-(9Z-octadecenoyl)-sn-glycero-3-phosphate + ADP + H(+) [RHEA:43424]
Member: diacylglycerol kinase (ATP) (EC 2.7.1.107). Genes: Dgke (LEPASP_R12859, A0A7L0VT31)
  a 1,2-diacyl-sn-glycerol + ATP = a 1,2-diacyl-sn-glycero-3-phosphate + ADP + H(+) [RHEA:10272]
  1,2-di-(9Z-octadecenoyl)-sn-glycerol + ATP = 1,2-di-(9Z-octadecenoyl)-sn-glycero-3-phosphate + ADP + H(+) [RHEA:40327]
  1-octadecanoyl-2-(9Z,12Z)-octadecadienoyl-sn-glycerol + ATP = 1-octadecanoyl-2-(9Z,12Z-octadecadienoyl)-sn-glycero-3-phosphate + ADP + H(+) [RHEA:40339]
  1-hexadecanoyl-2-(5Z,8Z,11Z,14Z-eicosatetraenoyl)-sn-glycerol + ATP = 1-hexadecanoyl-2-(5Z,8Z,11Z,14Z-eicosatetraenoyl)-sn-glycero-3-phosphate + ADP + H(+) [RHEA:40335]
  1,2-di-(5Z,8Z,11Z,14Z)-eicosatetraenoyl-sn-glycerol + ATP = 1,2-di-(5Z,8Z,11Z,14Z)-eicosatetraenoyl-sn-glycero-3-phosphate + ADP + H(+) [RHEA:40351]
  1-eicosanoyl-2-(5Z,8Z,11Z,14Z)-eicosatetraenoyl-sn-glycerol + ATP = 1-eicosanoyl-2-(5Z,8Z,11Z,14Z)-eicosatetraenoyl-sn-glycero-3-phosphate + ADP + H(+) [RHEA:40331]
  1,2-di-(9Z,12Z-octadecadienoyl)-sn-glycerol + ATP = 1,2-di-(9Z,12Z-octadecadienoyl)-sn-glycero-3-phosphate + ADP + H(+) [RHEA:40355]
Member: diacylglycerol kinase (ATP) (EC 2.7.1.107). Genes: Dgkd_0 (LEPASP_R12458, A0A7L0V651), Dgkd_1 (LEPASP_R00511, A0A7L0VHR8), Dgkh (LEPASP_R08075, A0A7L0VL24)
  1,2-di-(9Z-octadecenoyl)-sn-glycerol + ATP = 1,2-di-(9Z-octadecenoyl)-sn-glycero-3-phosphate + ADP + H(+) [RHEA:40327]
  a 1,2-diacyl-sn-glycerol + ATP = a 1,2-diacyl-sn-glycero-3-phosphate + ADP + H(+) [RHEA:10272]
Member: diacylglycerol kinase (ATP) (EC 2.7.1.107); acylglycerol kinase (EC 2.7.1.94); ceramide kinase (EC 2.7.1.138). Genes: Agk (LEPASP_R04806, A0A7L0VUD8)
  1,2-di-(9Z-octadecenoyl)-sn-glycerol + ATP = 1,2-di-(9Z-octadecenoyl)-sn-glycero-3-phosphate + ADP + H(+) [RHEA:40327]
  a 1,2-diacyl-sn-glycerol + ATP = a 1,2-diacyl-sn-glycero-3-phosphate + ADP + H(+) [RHEA:10272]
  a 1-acyl-sn-glycerol + ATP = a 1-acyl-sn-glycero-3-phosphate + ADP + H(+) [RHEA:33747]
  1-(5Z,8Z,11Z,14Z-eicosatetraenoyl)-sn-glycerol + ATP = 1-(5Z,8Z,11Z,14Z-eicosatetraenoyl)-sn-glycero-3-phosphate + ADP + H(+) [RHEA:43328]
  a monoacylglycerol + ATP = a monoacyl-sn-glycero-3-phosphate + ADP + H(+) [RHEA:19293]
  a 2-acylglycerol + ATP = a 2-acyl-sn-glycerol 3-phosphate + ADP + H(+) [RHEA:39847]
  an N-acylsphing-4-enine + ATP = an N-acylsphing-4-enine 1-phosphate + ADP + H(+) [RHEA:17929]
  1-(9Z-octadecenoyl)-sn-glycerol + ATP = 1-(9Z-octadecenoyl)-sn-glycero-3-phosphate + ADP + H(+) [RHEA:41079]
  1-hexadecanoyl-sn-glycerol + ATP = 1-hexadecanoyl-sn-glycero-3-phosphate + ADP + H(+) [RHEA:43308]
  N-(hexanoyl)sphing-4-enine + ATP = N-hexanoylsphing-4-enine 1-phosphate + ADP + H(+) [RHEA:43312]
  2-(5Z,8Z,11Z,14Z-eicosatetraenoyl)-glycerol + ATP = 2-(5Z,8Z,11Z,14Z-eicosatetraenoyl)-sn-glycero-3-phosphate + ADP + H(+) [RHEA:43316]
Member: diacylglycerol kinase (ATP) (EC 2.7.1.107); alkylglycerol kinase (EC 2.7.1.93). Genes: Dgkq (LEPASP_R11312, A0A7L0VCD3)
  1,2-di-(9Z-octadecenoyl)-sn-glycerol + ATP = 1,2-di-(9Z-octadecenoyl)-sn-glycero-3-phosphate + ADP + H(+) [RHEA:40327]
  a 1,2-diacyl-sn-glycerol + ATP = a 1,2-diacyl-sn-glycero-3-phosphate + ADP + H(+) [RHEA:10272]
  1-octadecanoyl-2-(5Z,8Z,11Z,14Z-eicosatetraenoyl)-sn-glycerol + ATP = 1-octadecanoyl-2-(5Z,8Z,11Z,14Z-eicosatetraenoyl)-sn-glycero-3-phosphate + ADP + H(+) [RHEA:40323]
  1-O-hexadecyl-sn-glycerol + ATP = 1-O-hexadecyl-sn-glycero-3-phosphate + ADP + H(+) [RHEA:41672]
  1-O-alkyl-2-acyl-sn-glycerol + ATP = 1-O-alkyl-2-acyl-sn-glycero-3-phosphate + ADP + H(+) [RHEA:44072]
  1-O-hexadecyl-2-acetyl-sn-glycerol + ATP = 1-O-hexadecyl-2-acetyl-sn-glycero-3-phosphate + ADP + H(+) [RHEA:41676]
  a 1-O-alkyl-sn-glycerol + ATP = a 1-O-alkyl-sn-glycero-3-phosphate + ADP + H(+) [RHEA:16937]
Member: diacylglycerol kinase (ATP) (EC 2.7.1.107). Genes: Dgkb_0 (LEPASP_R04939, A0A7L0UYA6), Dgkb_1 (LEPASP_R00452, A0A7L0VT11)
  1,2-di-(9Z-octadecenoyl)-sn-glycerol + ATP = 1,2-di-(9Z-octadecenoyl)-sn-glycero-3-phosphate + ADP + H(+) [RHEA:40327]
  a 1,2-diacyl-sn-glycerol + ATP = a 1,2-diacyl-sn-glycero-3-phosphate + ADP + H(+) [RHEA:10272]
  1-octadecanoyl-2-(5Z,8Z,11Z,14Z-eicosatetraenoyl)-sn-glycerol + ATP = 1-octadecanoyl-2-(5Z,8Z,11Z,14Z-eicosatetraenoyl)-sn-glycero-3-phosphate + ADP + H(+) [RHEA:40323]
  1,2-didecanoyl-sn-glycerol + ATP = 1,2-didecanoyl-sn-glycero-3-phosphate + ADP + H(+) [RHEA:43428]
